One subsystem of EMBL GEMs Brenneria goodwinii OBR1, a genome-scale metabolic model of Brenneria goodwinii OBR1: 3 reactions and 2 genes.
The model file names no subsystems; reactions are grouped by the subsystem or pathway that their identifiers have in BiGG, VMH, KEGG or MetaCyc, so a group may be only a fragment of its pathway.

1. Dihydropyrimidinase (5,6-dihydrouracil), EC 3.5.2.2
   5,6-dihydrouracil + H2O → H+ + N-Carbamoyl-beta-alanine  (cytosol)

2. B-ureidopropionase, EC 3.5.1.6
   2 H+ + H2O + N-Carbamoyl-beta-alanine → Beta-Alanine + CO2 + Ammonium  (cytosol)
   Genes: WP_048636933.1

3. Dihydrouracil dehydrogenase (NADP), EC 1.3.1.2
   5,6-dihydrouracil + Nicotinamide adenine dinucleotide phosphate ⇌ H+ + Nicotinamide adenine dinucleotide phosphate - reduced + Uracil  (cytosol)
   Genes: WP_048636931.1

Subsystem: Pyrimidine catabolism